# Nucleotide excision repair - Microbacterium lemovicicum
KEGG pathway mlv03420
Organism: Microbacterium lemovicicum (Prokaryotes > Bacteria > Actinomycetota > Microbacterium)
Genes are placed on KEGG's reference pathway by orthology. The organism may not use every step.
Class: Genetic Information Processing > Replication and repair

Nucleotide excision repair (NER) is a mechanism to recognize and repair bulky DNA damage caused by compounds, environmental carcinogens, and exposure to UV-light. In humans hereditary defects in the NER pathway are linked to at least three diseases: xeroderma pigmentosum (XP), Cockayne syndrome (CS), and trichothiodystrophy (TTD). The repair of damaged DNA involves at least 30 polypeptides within two different sub-pathways of NER known as transcription-coupled repair (TCR-NER) and global genome repair (GGR-NER). TCR refers to the expedited repair of lesions located in the actively transcribed strand of genes by RNA polymerase II (RNAP II). In GGR-NER the first step of damage recognition involves XPC-hHR23B complex together with XPE complex (in prokaryotes, uvrAB complex). The following steps of GGR-NER and TCR-NER are similar.

Genes:
* mfd (CVS47_01970): Transcription-repair-coupling factor [K03723; EC 5.6.2.4]
* uvrA_2 (CVS47_01223): UvrABC system protein [K03701]
* uvrB (CVS47_01219): UvrABC system protein [K03702]
* uvrC (CVS47_01224): UvrABC system protein [K03703]
